Pathway: Pyrimidine metabolism - Spiroplasma alleghenense
KEGG pathway salx00240
Organism: Spiroplasma alleghenense (Prokaryotes > Bacteria > Mycoplasmatota > Spiroplasma)
Projected from a reference pathway through KEGG orthologs, so not all of it need apply to this organism.
Class: Metabolism > Nucleotide metabolism

## Pyrimidine ribonucleotide biosynthesis, UMP => UDP/UTP,CDP/CTP (module M00052, partly present)
1. UMP <=> UDP. ATP + UMP <=> ADP + UDP (R00158, EC 2.7.4.22). Catalysed by uridylate kinase: pyrH (SALLE_v1c07830).
2. UDP <=> UTP. Reaction R00156. No gene is listed for this step.
3. UTP => CTP. ATP + UTP + Ammonia <=> ADP + Orthophosphate + CTP (R00571, EC 6.3.4.2). Catalysed by CTP synthase: pyrG (SALLE_v1c02340). Alternatively: ATP + UTP + L-Glutamine + H2O <=> ADP + Orthophosphate + CTP + L-Glutamate (R00573, EC 6.3.4.2). Catalysed by CTP synthase: pyrG.
4. CTP <=> CDP. Reaction R00570. No gene is listed for this step.

## Further reactions
UDP => dUDP. dUDP + Thioredoxin disulfide + H2O <=> Thioredoxin + UDP (R02018, EC 1.17.4.1). Catalysed by ribonucleoside-diphosphate reductase alpha chain: nrdA (SALLE_v1c00920).
dUMP => dTMP. dUMP + 5,10-Methylenetetrahydrofolate <=> Dihydrofolate + dTMP (R02101, EC 2.1.1.45). Catalysed by thymidylate synthase: thyA (SALLE_v1c06070).
dTMP => dTDP. ATP + dTMP <=> ADP + dTDP (R02094, EC 2.7.4.9). Catalysed by dTMP kinase: tmk (SALLE_v1c00090).
Uracil => UMP. UMP + Diphosphate <=> Uracil + 5-Phospho-alpha-D-ribose 1-diphosphate (R00966, EC 2.4.2.9). Catalysed by uracil phosphoribosyltransferase: upp (SALLE_v1c00530).
Uridine => UMP. ATP + Uridine <=> ADP + UMP (R00964, EC 2.7.1.48). Catalysed by uridine kinase: udk (SALLE_v1c05500).
Uridine => UMP. UTP + Uridine <=> UDP + UMP (R00967). Catalysed by uridine kinase: udk.
Uridine => UMP. GTP + Uridine <=> GDP + UMP (R00968, EC 2.7.1.48). Catalysed by uridine kinase: udk.
Uridine => UMP. ITP + Uridine <=> IDP + UMP (R00970). Catalysed by uridine kinase: udk.
Uridine <=> Uracil. Uridine + Orthophosphate <=> Uracil + alpha-D-Ribose 1-phosphate (R01876, EC 2.4.2.2). Catalysed by pyrimidine-nucleoside phosphorylase: deoA (SALLE_v1c06040).
Uridine => UMP. dGTP + Uridine <=> dGDP + UMP (R01880). Catalysed by uridine kinase: udk.
Uridine => UMP. dTTP + Uridine <=> dTDP + UMP (R02097). Catalysed by uridine kinase: udk.
Uridine => UMP. dCTP + Uridine <=> dCDP + UMP (R02327). Catalysed by uridine kinase: udk.
Uridine => UMP. dUTP + Uridine <=> dUDP + UMP (R02332). Catalysed by uridine kinase: udk.
dUMP => dUDP. ATP + dUMP <=> ADP + dUDP (R02098, EC 2.7.4.9). Catalysed by dTMP kinase: tmk.
Deoxyuridine => dUMP. ATP + Deoxyuridine <=> ADP + dUMP (R02099, EC 2.7.1.21). Catalysed by thymidine kinase: tdk (SALLE_v1c02390).
Deoxyuridine <=> Uracil. Deoxyuridine + Orthophosphate <=> Uracil + 2-Deoxy-D-ribose 1-phosphate (R02484, EC 2.4.2.2). Catalysed by pyrimidine-nucleoside phosphorylase: deoA.
Thymidine => dTMP. ATP + Thymidine <=> ADP + dTMP (R01567, EC 2.7.1.21). Catalysed by thymidine kinase: tdk.
Thymidine <=> Thymine + 2-Deoxy-D-ribose 1-phosphate. Thymidine + Orthophosphate <=> Thymine + 2-Deoxy-D-ribose 1-phosphate (R01570, EC 2.4.2.2). Catalysed by pyrimidine-nucleoside phosphorylase: deoA.
UTP => dUTP. UTP + Formate <=> dUTP + CO2 + H2O (R11635, EC 1.1.98.6). Catalysed by ribonucleoside-triphosphate reductase (formate): nrdD (SALLE_v1c06350).
Cytosine <=> Cytidine. Cytidine + Orthophosphate <=> Cytosine + alpha-D-Ribose 1-phosphate (R02296, EC 2.4.2.2). Catalysed by pyrimidine-nucleoside phosphorylase: deoA.
Cytidine => CMP. ATP + Cytidine <=> ADP + CMP (R00513, EC 2.7.1.48). Catalysed by uridine kinase: udk.
Cytidine => CMP. UTP + Cytidine <=> UDP + CMP (R00516). Catalysed by uridine kinase: udk.
CMP <=> CDP. ATP + CMP <=> ADP + CDP (R00512, EC 2.7.4.25). Catalysed by CMP/dCMP kinase: cmk (SALLE_v1c07500).
CDP => dCDP. dCDP + Thioredoxin disulfide + H2O <=> Thioredoxin + CDP (R02024, EC 1.17.4.1). Catalysed by ribonucleoside-diphosphate reductase alpha chain: nrdA.
dCMP => dUMP. dCMP + H2O <=> dUMP + Ammonia (R01663, EC 3.5.4.12). Catalysed by dCMP deaminase: comEB (SALLE_v1c06110).
Deoxycytidine => dCMP. ATP + Deoxycytidine <=> ADP + dCMP (R01666, EC 2.7.1.74). Catalysed by deoxyadenosine/deoxycytidine kinase: SALLE_v1c05690.
dCMP <=> dCDP. ATP + dCMP <=> ADP + dCDP (R01665, EC 2.7.4.25). Catalysed by CMP/dCMP kinase: cmk.
Deoxycytidine => Deoxyuridine. Deoxycytidine + H2O <=> Deoxyuridine + Ammonia (R02485, EC 3.5.4.5). Catalysed by cytidine deaminase: cdd (SALLE_v1c04270).
Cytidine => CMP. GTP + Cytidine <=> GDP + CMP (R00517, EC 2.7.1.48). Catalysed by uridine kinase: udk.
Cytidine => CMP. dATP + Cytidine <=> dADP + CMP (R01548). Catalysed by uridine kinase: udk.
Cytidine => Uridine. Cytidine + H2O <=> Uridine + Ammonia (R01878, EC 3.5.4.5). Catalysed by cytidine deaminase: cdd.
Cytidine => CMP. dGTP + Cytidine <=> dGDP + CMP (R02091). Catalysed by uridine kinase: udk.
Cytidine => CMP. dCTP + Cytidine <=> dCDP + CMP (R02371). Catalysed by uridine kinase: udk.
Cytidine => CMP. dUTP + Cytidine <=> dUDP + CMP (R02372). Catalysed by uridine kinase: udk.
CTP => dCTP. CTP + Formate <=> dCTP + CO2 + H2O (R11636, EC 1.1.98.6). Catalysed by ribonucleoside-triphosphate reductase (formate): nrdD.
2',3'-Cyclic UMP => 3'-UMP. 2',3'-Cyclic UMP + H2O <=> 3'-UMP (R03538, EC 3.1.4.16). Catalysed by 2',3'-cyclic-nucleotide 2'-phosphodiesterase: ymdB (SALLE_v1c06630).
2',3'-Cyclic CMP => 3'-CMP. 2',3'-Cyclic CMP + H2O <=> 3'-CMP (R03929, EC 3.1.4.16). Catalysed by 2',3'-cyclic-nucleotide 2'-phosphodiesterase: ymdB.
